Target: ITGAX
Organism: Homo sapiens
Evidence: text mining, prediction, high-throughput screens or automatic expansion of pathway diagrams; not curated as such by hand
Identifier: P20702
Protein name: Integrin alpha-X

Text-mined or predicted regulation:
CEBPG (CCAAT/enhancer-binding protein gamma) induces transcription of ITGAX [ExTRI; PMID 9250811, 9360988]
POU2F2 (POU domain, class 2, transcription factor 2) induces transcription of ITGAX [ENCODE-distal, ExTRI, RegNetwork, TRED, DoRothEA confidence D; PMID 9190935, 9250811]
CEBPB (CCAAT/enhancer-binding protein beta) induces transcription of ITGAX [ExTRI; PMID 9360988]
GLI3 (Transcription activator GLI3) induces transcription of ITGAX [ExTRI; PMID 11937543]
LHX2 (LIM/homeobox protein Lhx2) induces transcription of ITGAX [ExTRI; PMID 8649405]
MYB (Transcriptional activator Myb) induces transcription of ITGAX [ExTRI; PMID 9250811]
PAX3 (Paired box protein Pax-3) induces transcription of ITGAX [ExTRI; PMID 9295357]
SP3 (Transcription factor Sp3) induces transcription of ITGAX [ExTRI; PMID 9295357]
SSRP1 (FACT complex subunit SSRP1) induces transcription of ITGAX [ExTRI; PMID 9250811]
TFAP2A (Transcription factor AP-2-alpha) induces transcription of ITGAX [ExTRI; PMID 7678251]
Transcription factors without a cited paper, each regulates transcription of ITGAX: BATF, BCL11A, BCL3, BCLAF1, CHD2, E2F6, EBF1, EP300, MEF2A, MEF2C, PAX5, PBX3, RAD21, RXRA, SMC3, SRF, STAT3, TBP, TCF12, YY1, ZEB1 [ENCODE-distal]; CTCF, EGR1 [ENCODE-distal, PAZAR, DoRothEA confidence D]; E2F1, TFAP2C [PAZAR, DoRothEA confidence D]; ETS1 [ARACNe-GTEx, RegNetwork, TRED, DoRothEA confidence D]; SPIB [ARACNe-GTEx, ReMap, DoRothEA confidence C]; STAT1 [ReMap, DoRothEA confidence D]